Organism: Legionella waltersii. Proteins placed by automatic annotation (unreviewed entries).

Other members. Genes: acpP_2 (Lwal_2409, A0A0W1A298), acpP_1 (Lwal_0781, A0A0W1AM13)

Pathway: KDO(2)-lipid A biosynthesis (glycolipid biosynthesis) in Legionella waltersii.
